DUMP biosynthesis in Phycisphaera mikurensis NBRC 102666

Class: Pyrimidine metabolism. Proteins placed by automatic annotation (unreviewed entries).

Sub-pathway: dUMP from dCTP (dUTP route)
Step 1 of 2: dCTP deaminase (EC 3.5.4.13). Genes: dcd (PSMK_02910, I0IB12)
  dCTP + H2O + H(+) = dUTP + NH4(+) [RHEA:22680]
Step 2 of 2: dUTP diphosphatase (EC 3.6.1.23). Genes: dut (PSMK_18240, I0IFE5)
  dUTP + H2O = dUMP + diphosphate + H(+) [RHEA:10248]
